fwgem Scytosiphon promiscuus MALE: tRNA charging
Organism: Scytosiphon promiscuus
21 reactions and 86 genes.

- a tRNAAla + L-alanine + ATP => an L-alanyl-[tRNAAla] + diphosphate + AMP in the cytosol. ALANINE--TRNA-LIGASE-RXN, encoded by (S_promiscuus_M_contig48_14005_1) or (S_promiscuus_M_contig8_18246_1) or (S_promiscuus_M_contig6_16335_1) or (S_promiscuus_M_contig26_7639_1).
- a tRNAArg + L-arginine + ATP => an L-arginyl-[tRNAArg] + diphosphate + AMP in the cytosol. ARGININE--TRNA-LIGASE-RXN, encoded by (S_promiscuus_M_contig2_4796_1) or (S_promiscuus_M_contig18_4324_1) or (S_promiscuus_M_contig31_10041_1) or (S_promiscuus_M_contig56_15683_1).
- tRNAAsn + L-asparagine + ATP => an L-asparaginyl-[tRNAAsn] + diphosphate + AMP in the cytosol. ASPARAGINE--TRNA-LIGASE-RXN, encoded by (S_promiscuus_M_contig6_16335_1) or (S_promiscuus_M_contig33_10527_1).
- tRNAasp + L-aspartate + ATP => an L-aspartyl-[tRNAasp] + diphosphate + AMP in the cytosol. ASPARTATE--TRNA-LIGASE-RXN, encoded by (S_promiscuus_M_contig49_14227_1) or (S_promiscuus_M_contig22_6450_1) or (S_promiscuus_M_contig21_6291_1) or (S_promiscuus_M_contig3_9216_1) or (S_promiscuus_M_contig57_15737_1).
- a tRNACys + L-cysteine + ATP => an L-cysteinyl-[tRNACys] + diphosphate + AMP in the cytosol. CYSTEINE--TRNA-LIGASE-RXN, encoded by (S_promiscuus_M_contig5_14877_1) or (S_promiscuus_M_contig2_5029_1) or (S_promiscuus_M_contig48_14066_1) or (S_promiscuus_M_contig17_3930_1) or (S_promiscuus_M_contig4_12174_1) or (S_promiscuus_M_contig30_9577_1) or (S_promiscuus_M_contig9_18920_1) or (S_promiscuus_M_contig49_14221_1).
- ATP + a tRNAglu + L-glutamate => an L-glutamyl-[tRNAGlu] + diphosphate + AMP in the cytosol. Glutamate--tRNA ligase, encoded by (S_promiscuus_M_contig48_14066_1) or (S_promiscuus_M_contig11_1614_1) or (S_promiscuus_M_contig6_16334_1) or (S_promiscuus_M_contig4_12215_1) or (S_promiscuus_M_contig55_15568_1) or (S_promiscuus_M_contig3_8926_1) or (S_promiscuus_M_contig31_9963_1).
- a tRNAGln + L-glutamine + ATP => an L-glutaminyl-[tRNAGln] + diphosphate + AMP in the cytosol. GlnRS, encoded by (S_promiscuus_M_contig11_1614_1) or (S_promiscuus_M_contig3_8899_1) or (S_promiscuus_M_contig17_3930_1) or (S_promiscuus_M_contig16_3548_1) or (S_promiscuus_M_contig13_2444_1) or (S_promiscuus_M_contig8_18256_1) or (S_promiscuus_M_contig7_17410_1) or (S_promiscuus_M_contig55_15568_1) or (S_promiscuus_M_contig7_17412_1) or (S_promiscuus_M_contig48_14066_1) or (S_promiscuus_M_contig13_2444_1 and S_promiscuus_M_contig13_2445_1) or (S_promiscuus_M_contig7_17410_1 and S_promiscuus_M_contig13_2444_1 and S_promiscuus_M_contig13_2445_1).
- a tRNAGly + glycine + ATP => a glycyl-[tRNAGly] + diphosphate + AMP in the cytosol. GLYCINE--TRNA-LIGASE-RXN, encoded by (S_promiscuus_M_contig29_8550_1) or (S_promiscuus_M_contig4_12070_1) or (S_promiscuus_M_contig4_12069_1) or (S_promiscuus_M_contig26_7613_1).
- a tRNAHis + L-histidine + ATP => AMP + an L-histidyl-[tRNAHis] + diphosphate in the cytosol. HISTIDINE--TRNA-LIGASE-RXN, encoded by (S_promiscuus_M_contig10_1065_1) or (S_promiscuus_M_contig4_12021_1).
- a tRNAIle + L-isoleucine + ATP => an L-isoleucyl-[tRNAIle] + diphosphate + AMP in the cytosol. ISOLEUCINE--TRNA-LIGASE-RXN, encoded by (S_promiscuus_M_contig5_14857_1) or (S_promiscuus_M_contig13_2375_1) or (S_promiscuus_M_contig3_8900_1) or (S_promiscuus_M_contig26_7506_1) or (S_promiscuus_M_contig33_10555_1).
- a tRNALeu + L-leucine + ATP => an L-leucyl-[tRNALeu] + diphosphate + AMP in the cytosol. L-leucine:tRNALeu ligase (AMP-forming), encoded by (S_promiscuus_M_contig3_8899_1) or (S_promiscuus_M_contig5_14880_1).
- L-lysine + a tRNALys + ATP => diphosphate + AMP + an L-lysyl-[tRNALys] in the cytosol. L-lysine-transfer RNA ligase, encoded by (S_promiscuus_M_contig16_3546_1) or (S_promiscuus_M_contig2_5029_1) or (S_promiscuus_M_contig18_4162_1) or (S_promiscuus_M_contig46_13785_1) or (S_promiscuus_M_contig4_12174_1).
- elongator tRNAMet + ATP + L-methionine => an L-methionyl-[elongator tRNAMet] + diphosphate + AMP in the cytosol. L-methionine:tRNAMet ligase (AMP-forming), encoded by (S_promiscuus_M_contig23_6630_1) or (S_promiscuus_M_contig29_8400_1) or (S_promiscuus_M_contig28_8096_1) or (S_promiscuus_M_contig29_8477_1) or (S_promiscuus_M_contig6_16302_1).
- a tRNAPhe + L-phenylalanine + ATP => an L-phenylalanyl-[tRNAPhe] + diphosphate + AMP in the cytosol. L-phenylalanine:tRNAPhe ligase (AMP-forming), encoded by (S_promiscuus_M_contig1_666_1) or (S_promiscuus_M_contig11_1501_1) or (S_promiscuus_M_contig3_8949_1) or (S_promiscuus_M_contig8_17954_1) or (S_promiscuus_M_contig7_17183_1).
- a tRNAPro + L-proline + ATP => an L-prolyl-[tRNAPro] + diphosphate + AMP in the cytosol. L-proline:tRNAPro ligase (AMP-forming), encoded by (S_promiscuus_M_contig10_1287_1) or (S_promiscuus_M_contig3_8926_1) or (S_promiscuus_M_contig16_3584_1) or (S_promiscuus_M_contig31_9963_1) or (S_promiscuus_M_contig6_16334_1) or (S_promiscuus_M_contig4_12215_1) or (S_promiscuus_M_contig55_15568_1) or (S_promiscuus_M_contig29_8477_1).
- initiator tRNAMet + L-methionine + ATP => an L-methionyl-[initiator tRNAMet] + diphosphate + AMP in the cytosol. RXN-16165, encoded by (S_promiscuus_M_contig23_6630_1) or (S_promiscuus_M_contig6_16302_1) or (S_promiscuus_M_contig29_8400_1) or (S_promiscuus_M_contig28_8096_1) or (S_promiscuus_M_contig29_8477_1).
- a tRNAser + L-serine + ATP => an L-seryl-[tRNAser] + diphosphate + AMP in the cytosol. L-serine:tRNASer ligase (AMP-forming), encoded by (S_promiscuus_M_contig2_5029_1) or (S_promiscuus_M_contig22_6412_1) or (S_promiscuus_M_contig4_12174_1) or (S_promiscuus_M_contig30_9577_1) or (S_promiscuus_M_contig55_15568_1) or (S_promiscuus_M_contig32_10137_1) or (S_promiscuus_M_contig10_766_1).
- a tRNAThr + L-threonine + ATP => an L-threonyl-[tRNAThr] + diphosphate + AMP in the cytosol. L-threonine:tRNAThr ligase (AMP-forming), encoded by (S_promiscuus_M_contig2_5029_1) or (S_promiscuus_M_contig4_12535_1) or (S_promiscuus_M_contig41_12976_1) or (S_promiscuus_M_contig4_12174_1) or (S_promiscuus_M_contig30_9577_1) or (S_promiscuus_M_contig38_11525_1) or (S_promiscuus_M_contig19_4553_1) or (S_promiscuus_M_contig22_6512_1) or (S_promiscuus_M_contig13_2594_1).
- L-tryptophan + a tRNATrp + ATP => AMP + diphosphate + an L-tryptophanyl-[tRNATrp] in the cytosol. L-tryptophan-tRNATrp ligase (AMP-forming), encoded by (S_promiscuus_M_contig6_16426_1) or (S_promiscuus_M_contig29_8460_1) or (S_promiscuus_M_contig8_18013_1) or (S_promiscuus_M_contig8_18014_1).
- a tRNATyr + L-tyrosine + ATP => diphosphate + AMP + an L-tyrosyl-[tRNATyr] in the cytosol. L-tyrosine:tRNATyr ligase (AMP-forming), encoded by (S_promiscuus_M_contig30_9626_1) or (S_promiscuus_M_contig4_12174_1) or (S_promiscuus_M_contig15_3333_1) or (S_promiscuus_M_contig8_17857_1) or (S_promiscuus_M_contig2_5029_1) or (S_promiscuus_M_contig30_9577_1) or (S_promiscuus_M_contig31_9980_1) or (S_promiscuus_M_contig2_5400_1) or (S_promiscuus_M_contig6_16582_1) or (S_promiscuus_M_contig26_7543_1).
- L-valine + ATP + a tRNAVal => an L-valyl-[tRNAVal] + diphosphate + AMP in the cytosol. L-valine:tRNAVal ligase (AMP-forming), encoded by (S_promiscuus_M_contig4_12174_1) or (S_promiscuus_M_contig3_8899_1) or (S_promiscuus_M_contig2_5029_1) or (S_promiscuus_M_contig30_9577_1) or (S_promiscuus_M_contig5_14499_1) or (S_promiscuus_M_contig29_8589_1) or (S_promiscuus_M_contig5_14359_1) or (S_promiscuus_M_contig48_14005_1) or (S_promiscuus_M_contig51_15187_1).

Genes: S_promiscuus_M_contig48_14005_1, S_promiscuus_M_contig8_18246_1, S_promiscuus_M_contig6_16335_1, S_promiscuus_M_contig26_7639_1, S_promiscuus_M_contig2_4796_1, S_promiscuus_M_contig18_4324_1, S_promiscuus_M_contig31_10041_1, S_promiscuus_M_contig56_15683_1, S_promiscuus_M_contig33_10527_1, S_promiscuus_M_contig49_14227_1, S_promiscuus_M_contig22_6450_1, S_promiscuus_M_contig21_6291_1, S_promiscuus_M_contig3_9216_1, S_promiscuus_M_contig57_15737_1, S_promiscuus_M_contig5_14877_1, S_promiscuus_M_contig2_5029_1, S_promiscuus_M_contig48_14066_1, S_promiscuus_M_contig17_3930_1, S_promiscuus_M_contig4_12174_1, S_promiscuus_M_contig30_9577_1, S_promiscuus_M_contig9_18920_1, S_promiscuus_M_contig49_14221_1, S_promiscuus_M_contig11_1614_1, S_promiscuus_M_contig6_16334_1, S_promiscuus_M_contig4_12215_1, S_promiscuus_M_contig55_15568_1, S_promiscuus_M_contig3_8926_1, S_promiscuus_M_contig31_9963_1, S_promiscuus_M_contig3_8899_1, S_promiscuus_M_contig16_3548_1, S_promiscuus_M_contig13_2444_1, S_promiscuus_M_contig8_18256_1, S_promiscuus_M_contig7_17410_1, S_promiscuus_M_contig7_17412_1, S_promiscuus_M_contig13_2445_1, S_promiscuus_M_contig29_8550_1, S_promiscuus_M_contig4_12070_1, S_promiscuus_M_contig4_12069_1, S_promiscuus_M_contig26_7613_1, S_promiscuus_M_contig10_1065_1, S_promiscuus_M_contig4_12021_1, S_promiscuus_M_contig5_14857_1, S_promiscuus_M_contig13_2375_1, S_promiscuus_M_contig3_8900_1, S_promiscuus_M_contig26_7506_1, S_promiscuus_M_contig33_10555_1, S_promiscuus_M_contig5_14880_1, S_promiscuus_M_contig16_3546_1, S_promiscuus_M_contig18_4162_1, S_promiscuus_M_contig46_13785_1, S_promiscuus_M_contig23_6630_1, S_promiscuus_M_contig29_8400_1, S_promiscuus_M_contig28_8096_1, S_promiscuus_M_contig29_8477_1, S_promiscuus_M_contig6_16302_1, S_promiscuus_M_contig1_666_1, S_promiscuus_M_contig11_1501_1, S_promiscuus_M_contig3_8949_1, S_promiscuus_M_contig8_17954_1, S_promiscuus_M_contig7_17183_1, S_promiscuus_M_contig10_1287_1, S_promiscuus_M_contig16_3584_1, S_promiscuus_M_contig22_6412_1, S_promiscuus_M_contig32_10137_1, S_promiscuus_M_contig10_766_1, S_promiscuus_M_contig4_12535_1, S_promiscuus_M_contig41_12976_1, S_promiscuus_M_contig38_11525_1, S_promiscuus_M_contig19_4553_1, S_promiscuus_M_contig22_6512_1, S_promiscuus_M_contig13_2594_1, S_promiscuus_M_contig6_16426_1, S_promiscuus_M_contig29_8460_1, S_promiscuus_M_contig8_18013_1, S_promiscuus_M_contig8_18014_1, S_promiscuus_M_contig30_9626_1, S_promiscuus_M_contig15_3333_1, S_promiscuus_M_contig8_17857_1, S_promiscuus_M_contig31_9980_1, S_promiscuus_M_contig2_5400_1, S_promiscuus_M_contig6_16582_1, S_promiscuus_M_contig26_7543_1, S_promiscuus_M_contig5_14499_1, S_promiscuus_M_contig29_8589_1, S_promiscuus_M_contig5_14359_1, S_promiscuus_M_contig51_15187_1